UDP-alpha-D-glucuronate biosynthesis in Sphingorhabdus pulchriflava

Class: Nucleotide-sugar biosynthesis. Proteins placed by automatic annotation (unreviewed entries).

Sub-pathway: UDP-alpha-D-glucuronate from UDP-alpha-D-glucose
Step 1 of 1: UDP-glucose 6-dehydrogenase (EC 1.1.1.22). Genes: DXH95_03735 (A0A371BG21)
  UDP-alpha-D-glucose + 2 NAD(+) + H2O = UDP-alpha-D-glucuronate + 2 NADH + 3 H(+) [RHEA:23596]
